Organism: Actinotalea fermentans. Proteins placed by automatic annotation (unreviewed entries).

Member: enoyl-[acyl-carrier-protein] reductase (NADH) (EC 1.3.1.9). Genes: AFE02nite_08830 (A0A511YVE7)
  a 2,3-saturated acyl-[ACP] + NAD(+) = a (2E)-enoyl-[ACP] + NADH + H(+) [RHEA:10240]

Pathway: mycolic acid biosynthesis (lipid metabolism) in Actinotalea fermentans.
